Organism: Physcomitrium patens
Source: MapMan bin assignment (PLAZA 5.0)

Genes assigned to this bin (2):
- LOC112294522 (E3 ubiquitin ligase PARAQUAT TOLERANCE 3)
- LOC112283008 (uncharacterized LOC112283008)

MapMan bin: RNA processing > RNA 3'-end processing > mRNA polyadenylation > Cleavage and Polyadenylation Specificity Factor (CPSF) complex > ubiquitin ligase component PQT3/MPE1
Identifier: 16.3.1.2.8
Parent bin: RNA processing > RNA 3'-end processing > mRNA polyadenylation > Cleavage and Polyadenylation Specificity Factor (CPSF) complex
